2885351.3 (emmamglass/ProbioticsAndWomensHealth): Transport
Organism: Hominisplanchenecus faecis
41 reactions.
The model file names no subsystems; reactions are grouped by the subsystem or pathway that their identifiers have in BiGG, VMH, KEGG or MetaCyc, so a group may be only a fragment of its pathway.

1. Cotransport of L-phenylalanine and H+ (rxn40745_c)
   2 L-Phenylalanine [extracellular] + 2 H+ [extracellular] <=> 2 L-Phenylalanine [cytosol] + 2 H+ [cytosol]

2. sulfate transport exchange via proton symport (rxn10604_c)
   Sulfite [extracellular] + H+ [extracellular] <=> H+ [cytosol] + Sulfite [cytosol]

3. Trithionate Reductase (rxn30532_c)
   Trithionate [extracellular] + Ubiquinol-8 [extracellular] <=> Sulfite [cytosol] + H2S2O3 [cytosol] + Ubiquinone-8 [cytosol]

4. Tetrathionate Reductase (rxn13752_c)
   methymenaquinol 7 [extracellular] + Tetrathionate [extracellular] <=> methylmenaquinone 7 [cytosol] + 2 H2S2O3 [cytosol]

5. Sulfite Reductase (methylmenaquinone) (rxn13746_c)
   Sulfite [extracellular] + 3 methymenaquinol 7 [extracellular] <=> 3 H2O [cytosol] + H2S [cytosol] + 3 methylmenaquinone 7 [cytosol]

6. Light_rxn_1 (rxn31584_c)
   2 NADPH [cytosol] + O2 [cytosol] + 14 H+ [cytosol] => 2 H2O [extracellular] + 2 NADP [cytosol] + 12 H+ [extracellular]

7. Folate Transport (Plasma Membrane) (rxn29888_c)
   Folate [extracellular] <=> Folate [cytosol]

8. Light_rxn_2 (rxn31585_c)
   3 Phosphate [extracellular] + 3 ADP [cytosol] + 14 H+ [extracellular] <=> 3 H2O [cytosol] + 3 ATP [cytosol] + 11 H+ [cytosol]

9. Abc-Type Manganese Permease Complex (rxn05149_c), EC 3.6.3.35, 3.A.1.15.-, 7.2.2.c
   Mn2+ [extracellular] + H2O [extracellular] + ATP [cytosol] <=> Mn2+ [cytosol] + ADP [cytosol] + Phosphate [cytosol] + H+ [cytosol]

10. Trans-Rxnavi-26433.Ce.Brachyexp.2-Deoxyribose_2-Deoxyribose (rxn29369_c)
   Thyminose [extracellular] <=> Thyminose [cytosol]

11. TRANS-RXN0-240.cp (rxn29122_c)
   BIOT [extracellular] <=> BIOT [cytosol]

12. Nonpolar-Amino-Acid-Transporting Atpase (rxn05168_c), EC 3.6.3.22
   L-Valine [extracellular] + H2O [extracellular] + ATP [cytosol] => ADP [cytosol] + Phosphate [cytosol] + H+ [cytosol] + L-Valine [cytosol]

13. cobalt (Co+2) transport via diffusion (extracellular to periplasm) (rxn08241_c)
   Co2+ [extracellular] <=> Co2+ [cytosol]

14. Nicotinamide Transport (rxn10867_c)
   Nicotinamide [extracellular] <=> Nicotinamide [cytosol]

15. Pyridoxine active transporter (COG3601_c)
   Pyridoxol [extracellular] + H2O [cytosol] + ATP [cytosol] => ADP [cytosol] + Phosphate [cytosol] + H+ [cytosol] + Pyridoxol [cytosol]

16. sulfate transport via sodium symport (rxn12811_c)
   Sulfate [extracellular] + 2 Na+ [extracellular] <=> Sulfate [cytosol] + 2 Na+ [cytosol]

17. Cotransport of L-histidine and H+ (rxn44825_c)
   2 L-Histidine [extracellular] + 2 H+ [extracellular] <=> 2 H+ [cytosol] + 2 L-Histidine [cytosol]

18. Riboflavin reversible mitochondrial transport (rxn09715_c)
   Riboflavin [extracellular] <=> Riboflavin [cytosol]

19. cytidine transport via diffusion (extracellular to periplasm) (rxn08290_c)
   Cytidine [extracellular] <=> Cytidine [cytosol]

20. Chloride/Proton Antiport (rxn08233_c)
   2 Cl- [extracellular] + H+ [extracellular] <=> H+ [cytosol] + 2 Cl- [cytosol]

21. inosine transport via diffusion (extracellular to periplasm) (rxn08754_c)
   Inosine [extracellular] <=> Inosine [cytosol]

22. tryptophan uptake (rxn05222_c)
   L-Tryptophan [extracellular] <=> L-Tryptophan [cytosol]

23. Mg2+-Importing Atpase (rxn08924_c), EC 3.6.3.2, 7.2.2.m
   H2O [extracellular] + ATP [cytosol] + Mg [extracellular] => ADP [cytosol] + Phosphate [cytosol] + H+ [cytosol] + Mg [cytosol]

24. Cotransport of L-methionine and H+ (rxn47471_c)
   2 L-Methionine [extracellular] + 2 H+ [extracellular] <=> 2 L-Methionine [cytosol] + 2 H+ [cytosol]

25. ATP phosphohydrolase (polar-amino-acid-importing) (rxn18579_c), EC 3.6.3.21
   H2O [extracellular] + ATP [cytosol] + L-Tyrosine [extracellular] => ADP [cytosol] + Phosphate [cytosol] + H+ [cytosol] + L-Tyrosine [cytosol]

26. nitrite Reductase (Ubiquinole-8, periplasm) (rxn09018_c)
   H+ [extracellular] + Nitrite [extracellular] + 3 Ubiquinol-8 [extracellular] => 2 H2O [cytosol] + NH3 [cytosol] + 3 Ubiquinone-8 [cytosol]

27. Cotransport of L-leucine and H+ (rxn46214_c)
   2 H+ [extracellular] + 2 L-Leucine [extracellular] <=> 2 H+ [cytosol] + 2 L-Leucine [cytosol]

28. - (rxn32502_c)
   L-Glutamate [extracellular] + L-Proline [extracellular] <=> L-Glutamate [cytosol] + L-Proline [cytosol]

29. Thiamine Transport Via Abc System (rxn05177_c), EC 7.6.2.p
   Thiamin [extracellular] + H2O [extracellular] + ATP [cytosol] => ADP [cytosol] + Phosphate [cytosol] + H+ [cytosol] + Thiamin [cytosol]

30. calcium efflux  via ABC system (rxn05513_c), EC 3.6.3.-, 3.6.3.8, 7.2.2.h
   H2O [extracellular] + ATP [cytosol] + Ca2+ [extracellular] <=> ADP [cytosol] + Phosphate [cytosol] + Ca2+ [cytosol] + H+ [cytosol]

31. L-Lysine Transport Out Via Proton Antiport Reversible (rxn05305_c)
   L-Lysine [extracellular] + H+ [extracellular] <=> L-Lysine [cytosol] + H+ [cytosol]

32. Aspartate:Na+ symporter (rxn34357_c)
   L-Aspartate [extracellular] + Na+ [extracellular] <=> L-Aspartate [cytosol] + Na+ [cytosol]

33. L-threonine  via sodium symport (periplasm) (rxn09306_c)
   L-Threonine [extracellular] + Na+ [extracellular] <=> L-Threonine [cytosol] + Na+ [cytosol]

34. sodium independent glutamine/arginine exchange (rxn27379_c)
   L-Arginine [extracellular] + L-Glutamine [extracellular] <=> L-Arginine [cytosol] + L-Glutamine [cytosol]

35. D-Glucose Transport Via Pep:Pyr Pts (rxn05226_c)
   D-Glucose [extracellular] + Phosphoenolpyruvate [cytosol] => Pyruvate [cytosol] + D-glucose-6-phosphate [cytosol]

36. Cotransport of L-alanine and H+ (rxn47859_c)
   2 L-Alanine [extracellular] + 2 H+ [extracellular] <=> 2 L-Alanine [cytosol] + 2 H+ [cytosol]

37. Cotransport of L-glycine and H+ (rxn42058_c)
   2 Glycine [extracellular] + 2 H+ [extracellular] <=> 2 Glycine [cytosol] + 2 H+ [cytosol]

38. Trans-Rxnbwi-115362.Ce.Maizeexp.Asn_Asn (rxn05220_c)
   L-Asparagine [extracellular] <=> L-Asparagine [cytosol]

39. Cotransport of L-cysteine and H+ (rxn47074_c)
   2 H+ [extracellular] + 2 L-Cysteine [extracellular] <=> 2 H+ [cytosol] + 2 L-Cysteine [cytosol]

40. L-Isoleucine Transport In Via Sodium Symport (rxn05241_c)
   L-Isoleucine [extracellular] + Na+ [extracellular] <=> L-Isoleucine [cytosol] + Na+ [cytosol]

41. Cotransport of L-serine and H+ (rxn42988_c)
   2 L-Serine [extracellular] + 2 H+ [extracellular] <=> 2 L-Serine [cytosol] + 2 H+ [cytosol]